One subsystem of EMBL GEMs Leptospirillum ferrooxidans C2 3, a genome-scale metabolic model of Leptospirillum ferrooxidans C2 3: 55 reactions and 38 genes.
The model file names no subsystems; reactions are grouped by the subsystem or pathway that their identifiers have in BiGG, VMH, KEGG or MetaCyc, so a group may be only a fragment of its pathway.

1. Adenine deaminase, EC 3.5.4.2
   Adenine + H+ + H2O => Hypoxanthine + Ammonium  (cytosol)

2. Hypoxanthine phosphoribosyltransferase (Hypoxanthine), EC 2.4.2.8
   Hypoxanthine + 5-Phospho-alpha-D-ribose 1-diphosphate => IMP + Diphosphate  (cytosol)
   Genes: WP_014448850.1

3. Adenylate kinase, EC 2.7.4.3
   AMP + ATP <=> 2 ADP  (cytosol)
   Genes: WP_014449098.1

4. Adentylate kinase (GTP), EC 2.7.4.4
   AMP + GTP <=> ADP + GDP  (cytosol)
   Genes: WP_014449098.1 or WP_014449157.1

5. Adenylate cyclase, EC 4.6.1.1
   ATP => CAMP + Diphosphate  (cytosol)
   Genes: WP_014450532.1 or WP_041774078.1

6. 3',5'-cyclic-nucleotide phosphodiesterase, EC 3.1.4.53
   CAMP + H2O => AMP + H+  (cytosol)
   Genes: WP_014449176.1 or WP_081495323.1

7. Adenosine kinase, EC 2.7.1.74
   Adenosine + ATP => ADP + AMP + H+  (cytosol)
   Genes: WP_014449098.1 or WP_014449438.1

8. Adenine phosphoribosyltransferase, EC 2.4.2.8
   Adenine + 5-Phospho-alpha-D-ribose 1-diphosphate => AMP + Diphosphate  (cytosol)
   Genes: WP_014448850.1 or WP_014449187.1

9. Ap4A synthetase, EC 2.7.7
   2 ATP + H+ => P1,P4-Bis(5'-adenosyl) tetraphosphate + Diphosphate  (cytosol)
   Genes: WP_014449567.1

10. Ap4A hydrolase, EC 3.6.1.41
   P1,P4-Bis(5'-adenosyl) tetraphosphate + H2O => 2 ADP + 2 H+  (cytosol)
   Genes: WP_014449032.1

11. ATP amine hydrolysis (spontaneous), EC 3.5.4.18
   ATP + H+ + H2O => ITP + Ammonium  (cytosol)
   Genes: none (spontaneous)

12. Adentylate kinase (ITP)
   AMP + ITP <=> ADP + IDP  (cytosol)
   Genes: WP_014449098.1

13. Nucleoside-triphosphatase (ITP), EC 3.6.1.5
   H2O + ITP => H+ + IDP + Phosphate  (cytosol)

14. Nucleoside triphosphate pyrophosphorylase (itp), EC 3.6.1.8
   H2O + ITP => H+ + IMP + Diphosphate  (cytosol)
   Genes: WP_014450163.1

15. Cytosine deaminase, EC 3.5.4.1
   Cytosine + H+ + H2O => Ammonium + Uracil  (cytosol)
   Genes: WP_014448435.1

16. Uracil phosphoribosyltransferase, EC 2.4.2.9
   5-Phospho-alpha-D-ribose 1-diphosphate + Uracil => Diphosphate + UMP  (cytosol)
   Genes: WP_014448923.1

17. UMP kinase, EC 2.7.4.4
   ATP + UMP <=> ADP + UDP  (cytosol)
   Genes: WP_014449217.1 or WP_014450306.1

18. Cytidylate kinase (CMP), EC 2.7.4.25
   ATP + CMP <=> ADP + CDP  (cytosol)
   Genes: WP_014449217.1

19. Nucleoside-diphosphate kinase (ATP:CDP), EC 2.7.4.6
   ATP + CDP <=> ADP + CTP  (cytosol)
   Genes: WP_014449238.1

20. Nucleoside triphosphate pyrophosphorylase (ctp), EC 3.6.1.8
   CTP + H2O => CMP + H+ + Diphosphate  (cytosol)
   Genes: WP_014448432.1

21. Pyruvate kinase(4), EC 2.7.1.40
   CDP + H+ + Phosphoenolpyruvate => CTP + Pyruvate  (cytosol)

22. Ribonucleoside-diphosphate reductase (CDP), EC 1.17.4.1
   CDP + Reduced thioredoxin => DCDP + H2O + Oxidized thioredoxin  (cytosol)
   Genes: WP_014448659.1 or WP_014449687.1

23. Cytidylate kinase (dCMP), EC 2.7.4.25
   ATP + DCMP <=> ADP + DCDP  (cytosol)
   Genes: WP_014449217.1

24. Nucleoside-diphosphate kinase (ATP:dCDP), EC 2.7.4.6
   ATP + DCDP <=> ADP + DCTP  (cytosol)
   Genes: WP_014449238.1

25. Nucleoside triphosphate pyrophosphorylase (dctp), EC 3.6.1.65
   DCTP + H2O => DCMP + H+ + Diphosphate  (cytosol)
   Genes: WP_014448432.1

26. Diguanylate cyclase
   2 GTP => 2 Diphosphate + Cyclic diguanosine monophosphate  (cytosol)
   Genes: WP_014448371.1 or WP_014448481.1 or WP_014448801.1 or WP_014448804.1 or WP_014448932.1 or WP_014449415.1 or WP_014450206.1 or WP_014450459.1 or WP_014450472.1 or WP_050989493.1 or WP_081495326.1 or WP_081495377.1

27. Deoxyuridine kinase (ATP:Deoxyuridine), EC 2.7.1.21
   ATP + Deoxyuridine => ADP + DUMP + H+  (cytosol)
   Genes: WP_014449843.1

28. Uridylate kinase (dUMP), EC 2.7.4.9
   ATP + DUMP <=> ADP + DUDP  (cytosol)
   Genes: WP_014449217.1 or WP_014450061.1 or WP_014450306.1

29. Nucleoside-diphosphate kinase (ATP:dUDP), EC 2.7.4.6
   ATP + DUDP <=> ADP + DUTP  (cytosol)
   Genes: WP_014449238.1

30. DUTP diphosphatase, EC 3.6.1.23
   DUTP + H2O => DUMP + H+ + Diphosphate  (cytosol)
   Genes: WP_014448432.1 or WP_014448534.1

31. GTP amine hydrolysis (spontaneous)
   GTP + H+ + H2O => Ammonium + XTP  (cytosol)
   Genes: none (spontaneous)

32. Nucleoside triphosphate pyrophosphorylase (xtp), EC 3.6.1.66
   H2O + XTP => H+ + Diphosphate + Xanthosine 5'-phosphate  (cytosol)
   Genes: WP_014450163.1

33. Guanine phosphoribosyltransferase, EC 2.4.2.8
   Guanine + 5-Phospho-alpha-D-ribose 1-diphosphate => GMP + Diphosphate  (cytosol)
   Genes: WP_014448850.1 or WP_014449187.1

34. Guanylate kinase (GMP:ATP), EC 2.7.4.8
   ATP + GMP <=> ADP + GDP  (cytosol)
   Genes: WP_014449157.1

35. Linear diguanylate phosphodiesterase
   H2O + 5-Phosphoguanylyl(3->5)guanosine => 2 GMP + H+  (cytosol)

36. Nucleoside-diphosphate kinase (ATP:GDP), EC 2.7.4.6
   ATP + GDP <=> ADP + GTP  (cytosol)
   Genes: WP_014449238.1

37. Nucleoside-diphosphate kinase (ATP:UDP), EC 2.7.4.6
   ATP + UDP <=> ADP + UTP  (cytosol)
   Genes: WP_014449238.1

38. Nucleoside triphosphate pyrophosphorylase (utp), EC 3.6.1.8
   H2O + UTP => H+ + Diphosphate + UMP  (cytosol)
   Genes: WP_014448432.1

39. Nicotinate-nucleotide adenylyltransferase, EC 2.7.7.18
   ATP + H+ + Nicotinate D-ribonucleotide <=> Deamino-NAD+ + Diphosphate  (cytosol)
   Genes: WP_014448402.1

40. Nucleoside triphosphate pyrophosphorylase (gtp), EC 3.6.1.8
   GTP + H2O => GMP + H+ + Diphosphate  (cytosol)
   Genes: WP_014448432.1

41. Nucleoside triphosphate pyrophosphorylase (atp), EC 3.6.1.8
   ATP + H2O => AMP + H+ + Diphosphate  (cytosol)
   Genes: WP_014448432.1

42. Ribonucleoside-diphosphate reductase (ADP), EC 1.17.4.1
   ADP + Reduced thioredoxin => DADP + H2O + Oxidized thioredoxin  (cytosol)
   Genes: WP_014448659.1 or WP_014449687.1

43. Deoxyadenylate kinase, EC 2.7.4.3
   ATP + DAMP <=> ADP + DADP  (cytosol)
   Genes: WP_014449098.1 or WP_081495388.1

44. Nucleoside-diphosphate kinase (ATP:dADP), EC 2.7.4.6
   ATP + DADP <=> ADP + DATP  (cytosol)
   Genes: WP_014449238.1

45. Nucleoside triphosphate pyrophosphorylase (datp), EC 3.6.1.19
   DATP + H2O => DAMP + H+ + Diphosphate  (cytosol)
   Genes: WP_014448432.1

46. Ribonucleoside-diphosphate reductase (GDP), EC 1.17.4.1
   GDP + Reduced thioredoxin => DGDP + H2O + Oxidized thioredoxin  (cytosol)
   Genes: WP_014448659.1 or WP_014449687.1

47. Deoxyguanylate kinase (dGMP:ATP), EC 2.7.4.8
   ATP + DGMP <=> ADP + DGDP  (cytosol)
   Genes: WP_014449157.1

48. Nucleoside-diphosphate kinase (ATP:dGDP), EC 2.7.4.6
   ATP + DGDP <=> ADP + DGTP  (cytosol)
   Genes: WP_014449238.1

49. Nucleoside triphosphate pyrophosphorylase (dgtp), EC 3.6.1.19
   DGTP + H2O => DGMP + H+ + Diphosphate  (cytosol)
   Genes: WP_014448432.1

50. Ribonucleoside-diphosphate reductase (UDP), EC 1.17.4.1
   Reduced thioredoxin + UDP => DUDP + H2O + Oxidized thioredoxin  (cytosol)
   Genes: WP_014448659.1 or WP_014449687.1

51. Thymidine kinase (ATP:thymidine), EC 2.7.1.21
   ATP + Thymidine => ADP + DTMP + H+  (cytosol)
   Genes: WP_014449843.1 or WP_014450287.1

52. DTMP kinase, EC 2.7.4.9
   ATP + DTMP <=> ADP + DTDP  (cytosol)
   Genes: WP_014450061.1 or WP_014450287.1

53. Nucleoside-diphosphate kinase (ATP:dTDP), EC 2.7.4.6
   ATP + DTDP <=> ADP + DTTP  (cytosol)
   Genes: WP_014449238.1

54. Nucleoside triphosphate pyrophosphorylase (dttp), EC 3.6.1.19
   DTTP + H2O => DTMP + H+ + Diphosphate  (cytosol)
   Genes: WP_014448432.1

55. Xanthine phosphoribosyltransferase, EC 2.4.2.8
   5-Phospho-alpha-D-ribose 1-diphosphate + Xanthine => Diphosphate + Xanthosine 5'-phosphate  (cytosol)
   Genes: WP_014448850.1

Genes: WP_014449098.1, WP_014449157.1, WP_014450532.1, WP_041774078.1, WP_014449438.1, WP_014448850.1, WP_014449187.1, WP_014449032.1, WP_014449567.1, WP_014448435.1, WP_014449217.1, WP_081495388.1, WP_014448371.1, WP_014448481.1, WP_014448801.1, WP_014448804.1, WP_014448932.1, WP_014449415.1, WP_014450206.1, WP_014450459.1, WP_014450472.1, WP_050989493.1, WP_081495326.1, WP_081495377.1, WP_014450061.1, WP_014450287.1, WP_014449843.1, WP_014448432.1, WP_014448534.1, WP_014449238.1, WP_014448402.1, WP_014450163.1, WP_014449176.1, WP_081495323.1, WP_014448659.1, WP_014449687.1, WP_014450306.1, WP_014448923.1

Subsystem: Nucleotide Salvage Pathway